Organism: Mus musculus (translated from human by orthology)

Regulation collected from pathway and interaction resources:
- Tp53 (Cellular tumor antigen p53) regulates transcription of [this gene product] [HOCOMOCO, PAZAR, DoRothEA confidence C; PMID 21394211]
- Binding partners, no direction known: Adamtsl4 [HuRI, IntAct; PMID 25416956, 32296183]; Hoxa1 [HuRI, IntAct; PMID 25416956, 29892012, 31515488, 32296183]; Krtap1-3 [HuRI, IntAct; PMID 27107012, 32296183]; Krtap1-5 [HuRI, IntAct; PMID 27107012, 32296183]; Krtap10-10 [HuRI, IntAct; PMID 25416956, 29892012, 32296183]; Krtap10-20 [HuRI, IntAct; PMID 25416956, 29892012, 32296183]; Krtap10-21 [HuRI, IntAct; PMID 25416956, 29892012, 32296183]; Krtap10-22 [HuRI, IntAct; PMID 25416956, 29892012, 32296183]; Krtap10-23 [HuRI, IntAct; PMID 25416956, 29892012, 32296183]; Krtap10-24 [HuRI, IntAct; PMID 25416956, 29892012, 32296183]; Krtap10-25 [HuRI, IntAct; PMID 25416956, 29892012, 32296183]; Krtap10-26 [HuRI, IntAct; PMID 25416956, 29892012, 32296183]; Krtap10-27 [HuRI, IntAct; PMID 25416956, 29892012, 32296183]; Krtap10-28 [HuRI, IntAct; PMID 25416956, 29892012, 32296183]; Krtap10-29 [HuRI, IntAct; PMID 25416956, 29892012, 32296183]; Krtap10-30 [HuRI, IntAct; PMID 25416956, 29892012, 32296183]; Krtap10-31 [HuRI, IntAct; PMID 25416956, 29892012, 32296183]; Krtap10-32 [HuRI, IntAct; PMID 25416956, 29892012, 32296183]; Krtap10-33 [HuRI, IntAct; PMID 25416956, 29892012, 32296183]; Krtap10-34 [HuRI, IntAct; PMID 25416956, 29892012, 32296183]; Krtap10-4 [HuRI, IntAct; PMID 25416956, 29892012, 32296183]; Krtap12-1 [HuRI, IntAct; PMID 32296183]; Krtap12-20 [HuRI, IntAct; PMID 32296183]; Krtap12-21 [HuRI, IntAct; PMID 32296183]; Krtap12-22 [HuRI, IntAct; PMID 32296183]; Krtap12-23 [HuRI, IntAct; PMID 32296183]; Krtap3-2 [HuRI, IntAct; PMID 25416956, 29892012, 31515488, 32296183]; Krtap4-13 [HuRI, IntAct; PMID 25416956, 29892012, 32296183]; Krtap4-2 [HuRI, IntAct; PMID 25416956, 29892012, 32296183]; Krtap4-24 [HuRI, IntAct; PMID 25416956, 29892012, 32296183]
- Binding partners, no direction known: Krtap4-25 [HuRI, IntAct; PMID 25416956, 29892012, 32296183]; Krtap4-26 [HuRI, IntAct; PMID 25416956, 29892012, 32296183]; Krtap4-6 [HuRI, IntAct; PMID 25416956, 29892012, 32296183]; Krtap4-7 [HuRI, IntAct; PMID 25416956, 29892012, 32296183]; Krtap5-20 [HuRI, IntAct; PMID 25416956, 29892012, 31515488, 32296183]; Krtap5-21 [HuRI, IntAct; PMID 25416956, 29892012, 31515488, 32296183]; Krtap5-24 [HuRI, IntAct; PMID 25416956, 29892012, 31515488, 32296183]; Krtap5-25 [HuRI, IntAct; PMID 25416956, 29892012, 31515488, 32296183]; Krtap5-4 [HuRI, IntAct; PMID 25416956, 29892012, 31515488, 32296183]; Krtap5-5 [HuRI, IntAct; PMID 25416956, 29892012, 31515488, 32296183]; Krtap9-1 [HuRI, IntAct; PMID 25416956, 29892012, 32296183]; Krtap9-20 [HuRI, IntAct; PMID 25416956, 29892012, 32296183]; Krtap9-21 [HuRI, IntAct; PMID 25416956, 29892012, 32296183]; Krtap9-22 [HuRI, IntAct; PMID 25416956, 29892012, 32296183]; Krtap9-3 [HuRI, IntAct; PMID 27107012, 32296183]

Target: Lce1b
Identifier: Q9D149